Protein biosynthesis > mRNA quality control > NGD No-Go Decay > Ribosome-associated Quality Control (RQC) complex
Carica papaya, MapMan bin assignment (PLAZA 5.0)

Identifier: 17.3.3.2
Parent bin: Protein biosynthesis > mRNA quality control > NGD No-Go Decay
Child terms with annotated genes: Protein biosynthesis > mRNA quality control > NGD No-Go Decay > Ribosome-associated Quality Control (RQC) complex > E3 ubiquitin ligase component LTN1 (1); Protein biosynthesis > mRNA quality control > NGD No-Go Decay > Ribosome-associated Quality Control (RQC) complex > component RQC1 (1); Protein biosynthesis > mRNA quality control > NGD No-Go Decay > Ribosome-associated Quality Control (RQC) complex > component RQC2 (1)

Protein biosynthesis > mRNA quality control > NGD No-Go Decay > Ribosome-associated Quality Control (RQC) complex > E3 ubiquitin ligase component LTN1 (1):
Cpa.g.sc2.338

Protein biosynthesis > mRNA quality control > NGD No-Go Decay > Ribosome-associated Quality Control (RQC) complex > component RQC1 (1):
Cpa.g.sc1043.2

Protein biosynthesis > mRNA quality control > NGD No-Go Decay > Ribosome-associated Quality Control (RQC) complex > component RQC2 (1):
Cpa.g.sc146.72
